Organism: Aethionema arabicum
Source: PlantRegMap
Method: promoter motif matches that lie in conserved elements or pass the FunTFBS conservation filter

Targets with a functional binding site (FunTFBS) (32):
AA32G01108, AA6G00213, AA26G00619, AA10G00222, AA65G00113, AA33G00147, AA43G00079, AA57G00258, AA57G00328, AA19G00102, AA32G00792, AA47G00021, AA96G00068, AA5G00227, AA53G00024, AA12G00161, AA40G00049, AA32G00344, AA46G00070, AA27G00214, AA112G00012, AA31G00198, AA57G00127, AA26G00172, AA2G00075,
AA43G00078, AA26G00783, AA30G00269, AA53G01426, AA13G00072, AA26G00536, AA30G00235

Targets with a motif in a conserved element (118):
AA102G00284, AA10G00239, AA10G00309, AA119G00010, AA12G00082, AA13G00107, AA13G00126, AA140G00015, AA15G00025, AA163G00003, AA16G00026, AA18G00047, AA19G00111, AA19G00214, AA19G00361, AA20G00034, AA21G00072, AA21G00389, AA23G00011, AA24G00038, AA25G00068, AA26G00294, AA26G00350, AA26G00385, AA26G00587,
AA26G00725, AA30G00107, AA313G00001, AA31G00153, AA31G00506, AA31G00515, AA31G00617, AA31G00811, AA32G00320, AA32G00912, AA32G01153, AA33G00195, AA33G00320, AA33G00329, AA343G00007, AA34G00039, AA361G00005, AA37G00183, AA38G00008, AA38G00009, AA39G00051, AA39G00185, AA39G00271, AA39G00346, AA39G00494,
AA3G00282, AA40G00320, AA40G00441, AA40G00559, AA40G00585, AA40G00642, AA40G00662, AA412G00001, AA41G00021, AA42G00053, AA44G00283, AA44G00326, AA44G00327, AA44G00328, AA44G00374, AA44G00526, AA44G00670, AA452G00001, AA45G00005, AA46G00061, AA46G00219, AA4G00092, AA4G00246, AA4G00331, AA50G00041,
AA528G00001, AA53G00222, AA53G00264, AA53G00265, AA53G00292, AA53G00354, AA53G00455, AA53G00457, AA53G00632, AA53G00649, AA53G00660, AA53G00695, AA53G00785, AA53G00801, AA53G01054, AA55G00037, AA57G00023, AA57G00079, AA57G00137, AA57G00157, AA57G00243, AA57G00244, AA57G00464, AA57G00466, AA57G00473,
AA5G00101, AA5G00159, AA5G00189, AA61G00225, AA61G00314, AA61G00387, AA61G00596, AA62G00069, AA65G00291, AA7G00004, AA7G00083, AA7G00114, AA81G00011, AA87G00166, AA89G00005, AA8G00296, AA97G00004, AA9G00129

Regulon: AA31G00823 targets
